Organism: Halalkalibacter okhensis. Proteins placed by automatic annotation (unreviewed entries).

Sub-pathway: GMP from XMP (L-Gln route)
Step 1 of 1: GMP synthase (glutamine-hydrolyzing) (EC 6.3.5.2). Genes: guaA (LQ50_20910, A0A0B0IEI9)
  XMP + L-glutamine + ATP + H2O = GMP + L-glutamate + AMP + diphosphate + 2 H(+) [RHEA:11680]

Pathway: GMP biosynthesis (purine metabolism) in Halalkalibacter okhensis.
